A KEGG organism pathway
Organism: Roseinatronobacter bogoriensis subsp. barguzinensis (Prokaryotes > Bacteria > Alphaproteobacteria > Roseinatronobacter)
The steps and any description are KEGG's general ones. This genome's genes are matched to them by orthology.

## Genes
- BG454_08960: D-alanine--D-alanine ligase [K01921; EC 6.3.2.4]
- alr (BG454_04870): alanine racemase [K01775; EC 5.1.1.1]
- BG454_13805: UDP-N-acetylmuramoyl-tripeptide--D-alanyl-D-alanine ligase [K01929; EC 6.3.2.10]
- BG454_13800: phospho-N-acetylmuramoyl-pentapeptide-transferase [K01000; EC 2.7.8.13]
- BG454_13275: UDP-N-acetylglucosamine--N-acetylmuramyl-(pentapeptide) pyrophosphoryl-undecaprenol N-acetylglucosamine transferase [K02563; EC 2.4.1.227]

This pathway is Vancomycin resistance - Roseinatronobacter bogoriensis subsp. barguzinensis.
KEGG pathway rbg01502
Class: Human Diseases > Drug resistance: antimicrobial
